Protein homeostasis > ubiquitin-proteasome system > ubiquitin-fold protein conjugation > ubiquitin conjugation (ubiquitylation) > polyubiquitination
Sorghum bicolor, MapMan bin assignment (PLAZA 5.0)

Identifier: 19.2.2.1.5
Parent bin: Protein homeostasis > ubiquitin-proteasome system > ubiquitin-fold protein conjugation > ubiquitin conjugation (ubiquitylation)
Child terms with annotated genes: Protein homeostasis > ubiquitin-proteasome system > ubiquitin-fold protein conjugation > ubiquitin conjugation (ubiquitylation) > polyubiquitination > Ubc13-Uev1 conjugating E2 complex (6); Protein homeostasis > ubiquitin-proteasome system > ubiquitin-fold protein conjugation > ubiquitin conjugation (ubiquitylation) > polyubiquitination > ligating E3 protein (RGLG) (8)

Protein homeostasis > ubiquitin-proteasome system > ubiquitin-fold protein conjugation > ubiquitin conjugation (ubiquitylation) > polyubiquitination > Ubc13-Uev1 conjugating E2 complex (6):
- LOC110430329 (ubiquitin-conjugating enzyme E2 7)
- LOC8063385 (uncharacterized LOC8063385)
- LOC8064657 (ubiquitin-conjugating enzyme E2 variant 1C)
- LOC8076495 (ubiquitin-conjugating enzyme E2 variant 1C)
- LOC8081633 (ubiquitin-conjugating enzyme E2 variant 1C)
- LOC8085448 (ubiquitin-conjugating enzyme E2 7)

Protein homeostasis > ubiquitin-proteasome system > ubiquitin-fold protein conjugation > ubiquitin conjugation (ubiquitylation) > polyubiquitination > ligating E3 protein (RGLG) (8):
- LOC110431341 (E3 ubiquitin-protein ligase RGLG2-like)
- LOC110434115 (E3 ubiquitin-protein ligase RGLG3)
- LOC8055229 (E3 ubiquitin-protein ligase RGLG2)
- LOC8061672 (E3 ubiquitin-protein ligase RGLG1)
- LOC8076530 (E3 ubiquitin-protein ligase RGLG4)
- LOC8078706 (E3 ubiquitin-protein ligase RGLG2)
- LOC8155555 (E3 ubiquitin-protein ligase RGLG2)
- Sobic.K001000
